Organism: Tissierella pigra. Proteins placed by automatic annotation (unreviewed entries).

Member: phosphate propanoyltransferase (EC 2.3.1.222). Genes: FYJ83_07125 (A0A6N7XTY1), FYJ83_07550 (A0A6N7XYI4)
  propanoyl-CoA + phosphate = propanoyl phosphate + CoA [RHEA:28046]

Pathway: 1,2-propanediol degradation (polyol metabolism) in Tissierella pigra.
